EMBL GEMs Luteimonas mephitis DSM 12574: Membrane Lipid Metabolism
Organism: Luteimonas mephitis DSM 12574
56 reactions and 29 genes.
The model file names no subsystems; reactions are grouped by the subsystem or pathway that their identifiers have in BiGG, VMH, KEGG or MetaCyc, so a group may be only a fragment of its pathway.

reaction | equation | compartment | EC | gene rule | PMID
ACOAD1f: Acyl-CoA dehydrogenase (butanoyl-CoA) | Butanoyl-CoA + Flavin adenine dinucleotide oxidized <-> Crotonoyl-CoA + Flavin adenine dinucleotide reduced | cytosol | 1.3.99.3 | WP_027079203.1 or WP_027080353.1 or WP_027080589.1 or WP_027081503.1 | -
ECOAH1: 3-hydroxyacyl-CoA dehydratase (3-hydroxybutanoyl-CoA) | (S)-3-Hydroxybutanoyl-CoA <-> Crotonoyl-CoA + H2O | cytosol | 4.2.1.55 | WP_027080033.1 or WP_027080379.1 or WP_027081308.1 or WP_027081313.1 or WP_027081348.1 | -
ACOAD2f: Acyl-CoA dehydrogenase (hexanoyl-CoA) | Flavin adenine dinucleotide oxidized + Hexanoyl-CoA (n-C6:0CoA) <-> Flavin adenine dinucleotide reduced + Trans-Hex-2-enoyl-CoA | cytosol | 1.3.99.3 | WP_027079203.1 or WP_027080353.1 or WP_027080589.1 or WP_027081503.1 | -
ECOAH2: 3-hydroxyacyl-CoA dehydratase (3-hydroxyhexanoyl-CoA) | (S)-3-Hydroxyhexanoyl-CoA <-> H2O + Trans-Hex-2-enoyl-CoA | cytosol | 4.2.1.74 | WP_027080033.1 or WP_027080379.1 or WP_027081308.1 or WP_027081313.1 or WP_027081348.1 | -
ACOAD3f: Acyl-CoA dehydrogenase (octanoyl-CoA) | Flavin adenine dinucleotide oxidized + Octanoyl-CoA (n-C8:0CoA) <-> Flavin adenine dinucleotide reduced + Trans-Oct-2-enoyl-CoA | cytosol | 1.3.99.3 | WP_027079203.1 or WP_027080353.1 or WP_027080589.1 or WP_027081503.1 | -
ECOAH3: 3-hydroxyacyl-CoA dehydratase (3-hydroxyoctanoyl-CoA) | (S)-3-Hydroxyoctanoyl-CoA <-> H2O + Trans-Oct-2-enoyl-CoA | cytosol | 4.2.1.74 | WP_027080033.1 or WP_027080379.1 or WP_027081308.1 or WP_027081313.1 or WP_027081348.1 | -
ACOAD5f: Acyl-CoA dehydrogenase (dodecanoyl-CoA) | Dodecanoyl-CoA (n-C12:0CoA) + Flavin adenine dinucleotide oxidized -> Trans-Dodec-2-enoyl-CoA + Flavin adenine dinucleotide reduced | cytosol | 1.3.99.3 | WP_027079203.1 or WP_027080353.1 or WP_027080589.1 or WP_027081503.1 | -
ECOAH5: 3-hydroxyacyl-CoA dehydratase (3-hydroxydodecanoyl-CoA) | (S)-3-Hydroxydodecanoyl-CoA <-> Trans-Dodec-2-enoyl-CoA + H2O | cytosol | 4.2.1.74 | WP_027080033.1 or WP_027080379.1 or WP_027081308.1 or WP_027081313.1 or WP_027081348.1 | -
ACOAD6f: Acyl-CoA dehydrogenase (tetradecanoyl-CoA) | Flavin adenine dinucleotide oxidized + Tetradecanoyl-CoA (n-C14:0CoA) <-> Flavin adenine dinucleotide reduced + Trans-Tetradec-2-enoyl-CoA | cytosol | 1.3.99.3 | WP_027079203.1 or WP_027080353.1 or WP_027080589.1 or WP_027081503.1 | -
CTECOAI6: 3-cis-2-trans-enoyl-CoA isomerase | Tetradecenoyl-CoA (n-C14:1CoA) <-> Trans-Tetradec-2-enoyl-CoA | cytosol | 5.3.3.8 | WP_027080033.1 or WP_027080749.1 or WP_027081308.1 or WP_027081313.1 or WP_027081348.1 | -
ECOAH6: 3-hydroxyacyl-CoA dehydratase (3-hydroxytetradecanoyl-CoA) | (S)-3-Hydroxytetradecanoyl-CoA <-> H2O + Trans-Tetradec-2-enoyl-CoA | cytosol | 4.2.1.74 | WP_027080033.1 or WP_027080379.1 or WP_027081308.1 or WP_027081313.1 or WP_027081348.1 | -
ACOAD8f: Acyl-CoA dehydrogenase (octadecanoyl-CoA) | Flavin adenine dinucleotide oxidized + Stearoyl-CoA (n-C18:0CoA) <-> Flavin adenine dinucleotide reduced + Trans-Octadec-2-enoyl-CoA | cytosol | - | WP_027079203.1 or WP_027080353.1 or WP_027080589.1 or WP_027081503.1 | -
CTECOAI8: 3-cis-2-trans-enoyl-CoA isomerase | Octadecenoyl-CoA (n-C18:1CoA) <-> Trans-Octadec-2-enoyl-CoA | cytosol | 5.3.3.8 | WP_027080033.1 or WP_027080749.1 or WP_027081308.1 or WP_027081313.1 or WP_027081348.1 | -
ECOAH8: 3-hydroxyacyl-CoA dehydratase (3-hydroxyoctadecanoyl-CoA) | (S)-3-Hydroxyoctadecanoyl-CoA <-> H2O + Trans-Octadec-2-enoyl-CoA | cytosol | 4.2.1.134 | WP_027080033.1 or WP_027081308.1 or WP_027081313.1 or WP_027081348.1 | -
CTECOAI7: 3-cis-2-trans-enoyl-CoA isomerase | Hexadecenoyl-CoA (n-C16:1CoA) <-> Trans-Hexadec-2-enoyl-CoA | cytosol | 5.3.3.8 | WP_027080033.1 or WP_027080749.1 or WP_027081308.1 or WP_027081313.1 or WP_027081348.1 | -
ACOAD7f: Acyl-CoA dehydrogenase (hexadecanoyl-CoA) | Flavin adenine dinucleotide oxidized + Palmitoyl-CoA (n-C16:0CoA) <-> Flavin adenine dinucleotide reduced + Trans-Hexadec-2-enoyl-CoA | cytosol | 1.3.99.3 | WP_027079203.1 or WP_027080353.1 or WP_027080589.1 or WP_027081503.1 | -
ECOAH7: 3-hydroxyacyl-CoA dehydratase (3-hydroxyhexadecanoyl-CoA) | (S)-3-Hydroxyhexadecanoyl-CoA <-> H2O + Trans-Hexadec-2-enoyl-CoA | cytosol | 4.2.1.74 | WP_027080033.1 or WP_027080379.1 or WP_027081308.1 or WP_027081313.1 or WP_027081348.1 | -
ACACT1r: Acetyl-CoA C-acetyltransferase | 2 Acetyl-CoA <-> Acetoacetyl-CoA + Coenzyme A | cytosol | 2.3.1.9 | WP_027080198.1 or WP_027080378.1 or WP_027081217.1 | -
HACD1: 3-hydroxyacyl-CoA dehydrogenase (acetoacetyl-CoA) | Acetoacetyl-CoA + H+ + Nicotinamide adenine dinucleotide - reduced <-> (S)-3-Hydroxybutanoyl-CoA + Nicotinamide adenine dinucleotide | cytosol | 1.1.1.35 | WP_027080379.1 or WP_027081308.1 or WP_027081348.1 | -
HACD1i: 3-hydroxyacyl-CoA dehydrogenase (acetoacetyl-CoA) | (S)-3-Hydroxybutanoyl-CoA + Nicotinamide adenine dinucleotide -> Acetoacetyl-CoA + H+ + Nicotinamide adenine dinucleotide - reduced | cytosol | 1.1.1.35 | WP_027080033.1 or WP_027080186.1 or WP_027080749.1 or WP_027081308.1 or WP_027081348.1 | -
KAT1: 3-ketoacyl-CoA thiolase | Acetoacetyl-CoA + Coenzyme A -> 2 Acetyl-CoA | cytosol | 2.3.1.9 | WP_027080198.1 or WP_027081217.1 | -
ACACT2r: Acetyl-CoA C-acyltransferase (butanoyl-CoA) (r) | Acetyl-CoA + Butanoyl-CoA <-> 3-Oxohexanoyl-CoA + Coenzyme A | cytosol | 2.3.1.9 | WP_027080198.1 or WP_027080378.1 or WP_027081217.1 | -
HACD2: 3-hydroxyacyl-CoA dehydrogenase (3-oxohexanoyl-CoA) | 3-Oxohexanoyl-CoA + H+ + Nicotinamide adenine dinucleotide - reduced <-> (S)-3-Hydroxyhexanoyl-CoA + Nicotinamide adenine dinucleotide | cytosol | 1.1.1.35 | WP_027080379.1 or WP_027081308.1 or WP_027081348.1 | -
HACD2i: 3-hydroxyacyl-CoA dehydrogenase (3-oxohexanoyl-CoA) | (S)-3-Hydroxyhexanoyl-CoA + Nicotinamide adenine dinucleotide -> 3-Oxohexanoyl-CoA + H+ + Nicotinamide adenine dinucleotide - reduced | cytosol | 1.1.1.35 | WP_027080186.1 or WP_027080749.1 or WP_027081308.1 or WP_027081348.1 | -
ACACT3r: Acetyl-CoA C-acyltransferase (hexanoyl-CoA) (r) | Acetyl-CoA + Hexanoyl-CoA (n-C6:0CoA) <-> 3-Oxooctanoyl-CoA + Coenzyme A | cytosol | 2.3.1.9 | WP_027080198.1 or WP_027080378.1 or WP_027081217.1 | -
HACD3: 3-hydroxyacyl-CoA dehydrogenase (3-oxooctanoyl-CoA) | 3-Oxooctanoyl-CoA + H+ + Nicotinamide adenine dinucleotide - reduced <-> (S)-3-Hydroxyoctanoyl-CoA + Nicotinamide adenine dinucleotide | cytosol | 1.1.1.35 | WP_027080379.1 or WP_027081308.1 or WP_027081348.1 | -
HACD3i: 3-hydroxyacyl-CoA dehydrogenase (3-oxooctanoyl-CoA) | (S)-3-Hydroxyoctanoyl-CoA + Nicotinamide adenine dinucleotide -> 3-Oxooctanoyl-CoA + H+ + Nicotinamide adenine dinucleotide - reduced | cytosol | 1.1.1.35 | WP_027080186.1 or WP_027080749.1 or WP_027081308.1 or WP_027081348.1 | -
ACACT4r: Acetyl-CoA C-acyltransferase (octanoyl-CoA) (r) | Acetyl-CoA + Octanoyl-CoA (n-C8:0CoA) <-> 3-Oxodecanoyl-CoA + Coenzyme A | cytosol | 2.3.1.9 | WP_027080198.1 or WP_027080378.1 or WP_027081217.1 | -
HACD4: 3-hydroxyacyl-CoA dehydrogenase (3-oxodecanoyl-CoA) | 3-Oxodecanoyl-CoA + H+ + Nicotinamide adenine dinucleotide - reduced <-> (S)-3-Hydroxydecanoyl-CoA + Nicotinamide adenine dinucleotide | cytosol | 1.1.1.35 | WP_027080379.1 or WP_027081308.1 or WP_027081348.1 | -
ECOAH4: 3-hydroxyacyl-CoA dehydratase (3-hydroxydecanoyl-CoA) | (S)-3-Hydroxydecanoyl-CoA <-> Trans-Dec-2-enoyl-CoA + H2O | cytosol | 4.2.1.74 | WP_027080033.1 or WP_027080379.1 or WP_027081308.1 or WP_027081313.1 or WP_027081348.1 | -
ACOAD4f: Acyl-CoA dehydrogenase (decanoyl-CoA) | Decanoyl-CoA (n-C10:0CoA) + Flavin adenine dinucleotide oxidized <-> Trans-Dec-2-enoyl-CoA + Flavin adenine dinucleotide reduced | cytosol | 1.3.99.3 | WP_027079203.1 or WP_027080353.1 or WP_027080589.1 or WP_027081503.1 | -
HACD4i: 3-hydroxyacyl-CoA dehydrogenase (3-oxodecanoyl-CoA) | (S)-3-Hydroxydecanoyl-CoA + Nicotinamide adenine dinucleotide -> 3-Oxodecanoyl-CoA + H+ + Nicotinamide adenine dinucleotide - reduced | cytosol | 1.1.1.35 | WP_027080186.1 or WP_027080749.1 or WP_027081308.1 or WP_027081348.1 | -
ACACT6r: Acetyl-CoA C-acyltransferase (dodecanoyl-CoA) (r) | Acetyl-CoA + Dodecanoyl-CoA (n-C12:0CoA) <-> 3-Oxotetradecanoyl-CoA + Coenzyme A | cytosol | 2.3.1.9 | WP_027080198.1 or WP_027080378.1 or WP_027081217.1 | -
HACD6: 3-hydroxyacyl-CoA dehydrogenase (3-oxotetradecanoyl-CoA) | 3-Oxotetradecanoyl-CoA + H+ + Nicotinamide adenine dinucleotide - reduced <-> (S)-3-Hydroxytetradecanoyl-CoA + Nicotinamide adenine dinucleotide | cytosol | 1.1.1.35 | WP_027080379.1 or WP_027081308.1 or WP_027081348.1 | -
HACD6i: 3-hydroxyacyl-CoA dehydrogenase (3-oxotetradecanoyl-CoA) | (S)-3-Hydroxytetradecanoyl-CoA + Nicotinamide adenine dinucleotide -> 3-Oxotetradecanoyl-CoA + H+ + Nicotinamide adenine dinucleotide - reduced | cytosol | 1.1.1.35 | WP_027080186.1 or WP_027080749.1 or WP_027081308.1 or WP_027081348.1 | -
ACACT7r: Acetyl-CoA C-acyltransferase (tetradecanoyl-CoA) (r) | Acetyl-CoA + Tetradecanoyl-CoA (n-C14:0CoA) <-> 3-Oxohexadecanoyl-CoA + Coenzyme A | cytosol | 2.3.1.9 | WP_027080198.1 or WP_027080378.1 or WP_027081217.1 | -
HACD7: 3-hydroxyacyl-CoA dehydrogenase (3-oxohexadecanoyl-CoA) | 3-Oxohexadecanoyl-CoA + H+ + Nicotinamide adenine dinucleotide - reduced <-> (S)-3-Hydroxyhexadecanoyl-CoA + Nicotinamide adenine dinucleotide | cytosol | 1.1.1.35 | WP_027080379.1 or WP_027081308.1 or WP_027081348.1 | -
HACD7i: 3-hydroxyacyl-CoA dehydrogenase (3-oxohexadecanoyl-CoA) | (S)-3-Hydroxyhexadecanoyl-CoA + Nicotinamide adenine dinucleotide -> 3-Oxohexadecanoyl-CoA + H+ + Nicotinamide adenine dinucleotide - reduced | cytosol | 1.1.1.35 | WP_027080186.1 or WP_027080749.1 or WP_027081308.1 or WP_027081348.1 | -
ACACT8r: Acetyl-CoA acyltransferase (hexadecanoyl-CoA), (r) | 3-Oxooctadecanoyl-CoA + Coenzyme A <-> Acetyl-CoA + Palmitoyl-CoA (n-C16:0CoA) | cytosol | - | WP_027080198.1 or WP_027081217.1 | -
ACCOAC: Acetyl-CoA carboxylase | Acetyl-CoA + ATP + Bicarbonate -> ADP + H+ + Malonyl-CoA + Phosphate | cytosol | 6.4.1.2 | WP_027079024.1 and WP_027079026.1 and WP_027080281.1 and WP_027081422.1 | -
MCOATA: Malonyl-CoA-ACP transacylase | Acyl carrier protein + Malonyl-CoA <-> Coenzyme A + Malonyl-[acyl-carrier protein] | cytosol | 2.3.1.86 | WP_027081357.1 or (WP_027081355.1 and WP_027081357.1) | -
C120SN: Fatty acid biosynthesis (n-C12:0) | Acetoacetyl-ACP + 14 H+ + 4 Malonyl-[acyl-carrier protein] + 10 Nicotinamide adenine dinucleotide phosphate - reduced -> 4 Acyl carrier protein + 4 CO2 + Dodecanoyl-ACP (n-C12:0ACP) + 5 H2O + 10 Nicotinamide adenine dinucleotide phosphate | cytosol | - | (WP_027081354.1 and WP_027081356.1 and WP_027081387.1 and WP_027081418.1) or (WP_027081356.1 and WP_027081387.1 and WP_027081418.1 and WP_084499624.1) | -
ACOATA: Acetyl-CoA ACP transacylase | Acyl carrier protein + Acetyl-CoA <-> Acetyl-ACP + Coenzyme A | cytosol | 2.3.1.86 | WP_027081201.1 or WP_027081354.1 or WP_036136442.1 or WP_051176097.1 or WP_084499624.1 or (WP_027081355.1 and WP_036136442.1) | -
KAS14: Beta-ketoacyl-ACP synthase | Acetyl-ACP + H+ + Malonyl-[acyl-carrier protein] -> Acyl carrier protein + Acetoacetyl-ACP + CO2 | cytosol | 2.3.1.86 | WP_027081354.1 or WP_036136442.1 or WP_051176097.1 or WP_084499624.1 | -
C140SN: Fatty acid biosynthesis (n-C14:0) | Acetoacetyl-ACP + 17 H+ + 5 Malonyl-[acyl-carrier protein] + 12 Nicotinamide adenine dinucleotide phosphate - reduced -> 5 Acyl carrier protein + 5 CO2 + 6 H2O + Myristoyl-ACP (n-C14:0ACP) + 12 Nicotinamide adenine dinucleotide phosphate | cytosol | - | (WP_027081354.1 and WP_027081356.1 and WP_027081387.1 and WP_027081418.1) or (WP_027081356.1 and WP_027081387.1 and WP_027081418.1 and WP_084499624.1) | -
C160SN: Fatty acid biosynthesis (n-C16:0) | Acetoacetyl-ACP + 20 H+ + 6 Malonyl-[acyl-carrier protein] + 14 Nicotinamide adenine dinucleotide phosphate - reduced -> 6 Acyl carrier protein + 6 CO2 + 7 H2O + 14 Nicotinamide adenine dinucleotide phosphate + Palmitoyl-ACP (n-C16:0ACP) | cytosol | - | (WP_027081354.1 and WP_027081356.1 and WP_027081387.1 and WP_027081418.1) or (WP_027081356.1 and WP_027081387.1 and WP_027081418.1 and WP_084499624.1) | -
KAS16: 3-hydroxy-myristoyl-ACP synthesis | Dodecanoyl-ACP (n-C12:0ACP) + 2 H+ + Malonyl-[acyl-carrier protein] + Nicotinamide adenine dinucleotide phosphate - reduced -> (R)-3-Hydroxytetradecanoyl-[acyl-carrier protein] + Acyl carrier protein + CO2 + Nicotinamide adenine dinucleotide phosphate | cytosol | - | (WP_027081354.1 and WP_027081356.1) or (WP_027081356.1 and WP_084499624.1) | -
KAS15: Beta-ketoacyl-ACP synthase (2) | Acetyl-CoA + H+ + Malonyl-[acyl-carrier protein] -> Acetoacetyl-ACP + CO2 + Coenzyme A | cytosol | 2.3.1.180 | WP_027081201.1 or WP_027081354.1 or WP_036136442.1 or WP_051176097.1 | -
MACPD: Malonyl-ACP decarboxylase | H+ + Malonyl-[acyl-carrier protein] -> Acetyl-ACP + CO2 | cytosol | 4.1.1.87 | WP_027081354.1 or WP_036136442.1 or WP_051176097.1 or WP_084499624.1 | -
ACACT5r: Acetyl-CoA C-acyltransferase (decanoyl-CoA) (r) | 3-Oxododecanoyl-CoA + Coenzyme A -> Acetyl-CoA + Decanoyl-CoA (n-C10:0CoA) | cytosol | 2.3.1.9 | WP_027080198.1 or WP_027080378.1 or WP_027081217.1 | -
CDAPPA_EC: CDP-Diacylglycerol pyrophostatase (Ecoli) | H2O + 0.02 CDPdiacylglycerol (E coli) -> CMP + 2 H+ + 0.02 Phosphatidate (E.coli) | cytosol | - | - | -
DASYN_EC: CDP-Diacylglycerol synthetase (Ecoli) | CTP + H+ + 0.02 Phosphatidate (E.coli) <-> Diphosphate + 0.02 CDPdiacylglycerol (E coli) | cytosol | - | WP_027081413.1 | -
HACD5: 3-hydroxyacyl-CoA dehydrogenase (3-oxododecanoyl-CoA) | 3-Oxododecanoyl-CoA + H+ + Nicotinamide adenine dinucleotide - reduced <-> (S)-3-Hydroxydodecanoyl-CoA + Nicotinamide adenine dinucleotide | cytosol | 1.1.1.35 | WP_027080379.1 or WP_027081308.1 or WP_027081348.1 | -
HACD5i: 3-hydroxyacyl-CoA dehydrogenase (3-oxododecanoyl-CoA) | (S)-3-Hydroxydodecanoyl-CoA + Nicotinamide adenine dinucleotide -> 3-Oxododecanoyl-CoA + H+ + Nicotinamide adenine dinucleotide - reduced | cytosol | 1.1.1.35 | WP_027080186.1 or WP_027080749.1 or WP_027081308.1 or WP_027081348.1 | -
HACD8: 3-hydroxyacyl-CoA dehydrogenase (3-oxooctadecanoyl-CoA), peroxisomal | 3-Oxooctadecanoyl-CoA + H+ + Nicotinamide adenine dinucleotide - reduced <-> (S)-3-Hydroxyoctadecanoyl-CoA + Nicotinamide adenine dinucleotide | cytosol | 1.1.1.35 | WP_027081308.1 or WP_027081348.1 | -
HACD8i: 3-hydroxyacyl-CoA dehydrogenase (3-oxooctadecanoyl-CoA) | (S)-3-Hydroxyoctadecanoyl-CoA + Nicotinamide adenine dinucleotide -> 3-Oxooctadecanoyl-CoA + H+ + Nicotinamide adenine dinucleotide - reduced | cytosol | 1.1.1.35 | WP_027080749.1 or WP_027081308.1 or WP_027081348.1 | -